Citrate cycle (TCA cycle) - Aliinostoc maniaoense TIOX60
KEGG pathway amat00020
Organism: Aliinostoc maniaoense TIOX60
The steps and any description are KEGG's general ones. This genome's genes are matched to them by orthology.
Only part of this genome's gene assignments is listed here.
Class: Metabolism > Carbohydrate metabolism

Reactions
Enzyme N6-(dihydrolipoyl)lysine <=> Enzyme N6-(lipoyl)lysine. Enzyme N6-(dihydrolipoyl)lysine + NAD+ <=> Enzyme N6-(lipoyl)lysine + NADH + H+ (R07618, EC 1.8.1.4). Catalysed by dihydrolipoyl dehydrogenase: lpdA (ACPZ3T_10990).
